A KEGG organism pathway
Organism: Pyrococcus horikoshii (Prokaryotes > Archaea > Methanobacteriota > Pyrococcus)
The steps and any description are KEGG's general ones. This genome's genes are matched to them by orthology.

Genes:
  PH0954: 4436aa long hypothetical protein [K20276]
  PH0502: 641aa long hypothetical protein [K02035]
  PH0807: 597aa long hypothetical oligopeptide binding protein APPA [K02035]
  PH1409: 721aa long hypothetical protein [K02035]
  PH1962: 841aa long hypothetical protein [K02035]
  PH0503: 330aa long hypothetical oligopeptide transport system permease protein AppB [K02033]
  PH0808: 323aa long hypothetical oligopeptide transport permease protein APPB [K02033]
  PH1410: 332aa long hypothetical dipeptide transport system permease protein dppB [K02033]
  PH1816: 329aa long hypothetical protein [K02033]
  PH1961: 349aa long hypothetical oligopeptide transport system permease protein appB [K02033]
  PH0504: 304aa long hypothetical oligopeptide transport system permease protein AppC [K02034]
  PH0809: 283aa long hypothetical oligopeptide transport permease protein APPC [K02034]
  PH1411: 385aa long hypothetical dipeptide transport system permease protein dppC [K02034]
  PH1818: 398aa long hypothetical protein [K02034]
  PH1960: 474aa long hypothetical oligopeptide transport system permease protein appC [K02034]
  PH0505: 324aa long hypothetical oligopeptide transport ATP-binding protein AppF [K02031]
  PH0810: 327aa long hypothetical oligopeptide transport ATP-binding protein APPD [K02031]
  PH1412: 329aa long hypothetical dipeptide transport ATP-binding protein dppD [K02031]
  PH1959: 322aa long hypothetical oligopeptide transport ATP-binding protein appD [K02031]
  PH0507: 321aa long hypothetical oligopeptide transport ATP-binding protein AppF [K02032]
  PH0811: 323aa long hypothetical oligopeptide transport ATP-binding protein APPF [K02032]
  PH1413: 329aa long hypothetical dipeptide transport ATP-binding protein dppF [K02032]
  PH1958: 335aa long hypothetical oligopeptide transport ATP-binding protein appF [K02032]
  PH1754: 468aa long hypothetical preprotein translocase secY subunit [K03076]
  PH1669: 326aa long hypothetical signal recognition particle protein [K03110]
  PH1694: 445aa long hypothetical signal recognition particle protein [K03106; EC 3.6.5.4]

The pathway described above: Quorum sensing - Pyrococcus horikoshii
KEGG pathway pho02024
Class: Cellular Processes > Cellular community - prokaryotes

Quorum sensing (QS) is a regulatory system that allows bacteria to share information about cell density and adjust gene expression accordingly. All QS bacteria produce and release chemical signal molecules called autoinducers (AIs) that increase in concentration as a function of cell density. The most commonly studied AIs belong to one of the following three categories: acylated homoserine lactones, also referred to as AI-1, used by Gram-negative bacteria; peptide signals, used by Gram-positive bacteria; and AI-2, used by both Gram-negative and Gram-positive bacteria. QS can be divided into at least 4 steps: production of AIs by the bacterial cell; release of AIs, either actively or passively, into the surrounding environment; recognition of AIs by specific receptors; and leading to changes in gene regulation once they exceed a threshold concentration. The processes controlled by QS include virulence, competence, conjugation, antibiotic production, motility, sporulation, and biofilm formation.
